A KEGG organism pathway
Organism: Pleuronectes platessa (European plaice) (Eukaryotes > Animals > Fishes > other Teleostei)
Derived from the reference map by orthology, which does not show that the pathway is active here.

Genes:
  128429790: dynactin 1 [K04648]
  dctn1b (128451444): dynactin 1 [K04648]
  myl1 (128455908): myosin light chain 1 [K05738]
  tnnc1a (128442606): troponin C, slow skeletal and cardiac muscles [K05865]
  128442622: troponin C, slow skeletal and cardiac muscles [K05865]
  128430868: tubulin alpha-1A chain-like [K07374]
  128442435: tubulin alpha chain [K07374]
  128442438: tubulin alpha chain [K07374]
  tuba5 (128443014): tubulin alpha 5 [K07374]
  128455166: tubulin alpha chain-like [K07374]
  128428806: tubulin beta chain-like isoform X1 [K07375]
  128448356: tubulin beta-6 chain isoform X1 [K07375]
  tubb4bl (128459182): tubulin beta chain [K07375]
  myo3b (128456166): myosin-IIIb [K08834; EC 2.7.11.1]
  128449203: tropomyosin 3 [K09290]
  tpm3 (128462136): tropomyosin 3 [K09290]
  myl2b (128438381): myosin regulatory light chain 2 [K10351]
  myl2a (128455813): myosin regulatory light chain 2 [K10351]
  128436518: myosin-9 isoform X1 [K10352]
  myo1hb (128425022): myosin I [K10356]
  myo1d (128426487): myosin I [K10356]
  myo1ha (128438678): myosin I [K10356]
  128439796: myosin I [K10356]
  myo1ea (128443918): myosin I [K10356]
  myo1f (128447957): myosin I [K10356]
  myo1eb (128449584): myosin I [K10356]
  myo1b (128456476): myosin I [K10356]
  myo1ca (128456641): myosin I [K10356]
  myo1g (128461730): myosin I [K10356]
  myo5b (128424932): myosin V [K10357]
  myo5aa (128444120): myosin V [K10357]
  128444426: myosin V [K10357]
  myo5c (128444427): myosin V [K10357]
  si:dkey-110c1.10 (128447712): myosin V [K10357]
  myo6b (128451287): myosin VI [K10358]
  128459982: myosin VI [K10358]
  myo7aa (128439933): myosin VIIa [K10359]
  myo7ab (128456972): myosin VIIa [K10359]
  myo9aa (128442401): myosin IX [K10360]
  myo9bl (128447635): myosin IX [K10360]
  myo15b (128427104): myosin XV [K10361]
  myo15ab (128436884): myosin XV [K10361]
  myo15aa (128458606): myosin XV [K10361]
  128425393: myosin XVIII [K10362]
  myo18ab (128439863): myosin XVIII [K10362]
  128457484: myosin XVIII [K10362]
  128441997: F-actin-capping protein subunit alpha [K10364]
  128444479: F-actin-capping protein subunit alpha [K10364]
  capza1a (128458563): F-actin-capping protein subunit alpha [K10364]
  capzb (128451693): F-actin-capping protein subunit beta [K10365]
  128441579: tropomyosin 1 [K10373]
  tpm1 (128444653): tropomyosin 1 [K10373]
  tpm2 (128424794): tropomyosin 2 [K10374]
  tpm4a (128448275): tropomyosin 4 [K10375]
  128454736: tropomyosin 4 [K10375]
  tubg1 (128458698): tubulin gamma [K10389]
  tubd1 (128440848): tubulin delta [K10390]
  tube1 (128460579): tubulin epsilon [K10391]
  128429930: kinesin family member 1 [K10392]
  kif1b (128442543): kinesin family member 1 [K10392]
  kif1aa (128447985): kinesin family member 1 [K10392]
  kif1ab (128454115): kinesin family member 1 [K10392]
  128424893: kinesin family member 2/24 [K10393]
  kif2a (128438598): kinesin family member 2/24 [K10393]
  kif2c (128454461): kinesin family member 2/24 [K10393]
  128442703: kinesin family member 3A [K10394]
  kif3a (128445958): kinesin family member 3A [K10394]
  kif4 (128457544): kinesin family member 4 [K10395]
  kif5ab (128424490): kinesin heavy chain isoform X1 [K10396; EC 5.6.1.3]
  128426130: kinesin-1 heavy chain [K10396; EC 5.6.1.3]
  128431014: kinesin heavy chain [K10396; EC 5.6.1.3]
  kif5aa (128443095): kinesin family member 5Aa [K10396; EC 5.6.1.3]
  128455115: kinesin-1 heavy chain [K10396; EC 5.6.1.3]
  128456380: kinesin heavy chain [K10396; EC 5.6.1.3]
  kif9 (128426214): kinesin family member 6/9 [K10397]
  kif6 (128450923): kinesin family member 6/9 [K10397]
  kif11 (128453686): kinesin family member 11 [K10398]
  kif15 (128450532): kinesin family member 15 [K10400]
  kif18a (128444742): kinesin family member 18A [K10401]
  zgc:56231 (128425954): kinesin family member 20 [K10402]
  128427052: kinesin family member 20 [K10402]
  128453012: kinesin family member 20 [K10402]
  kif20a (128457486): kinesin family member 20 [K10402]
  kif22 (128426760): kinesin family member 22 [K10403]
  kif26ba (128444808): kinesin family member 26 [K10404]
  kif26ab (128451291): kinesin family member 26 [K10404]
  kif26bb (128460618): kinesin family member 26 [K10404]
  kifc1 (128461363): kinesin-like protein KIFC1 [K10405; EC 5.6.1.4]
  128437977: kinesin family member C2/C3 [K10406]
  kifc3 (128445153): kinesin family member C2/C3 [K10406]
  si:ch211-257p13.3 (128449891): kinesin family member C2/C3 [K10406]
  klc2 (128430344): kinesin light chain [K10407]
  klc3 (128440694): kinesin light chain [K10407]
  klc1a (128451395): kinesin light chain [K10407]
  klc1b (128453005): kinesin light chain [K10407]
  128448114: dynein axonemal intermediate chain 1 [K10409]
  dnai1.2 (128456418): dynein axonemal intermediate chain 1 [K10409]
  dnal1 (128451354): dynein axonemal light chain 1 [K10411]
  128436742: dynein axonemal light chain 4 [K10412]
  dync1h1 (128451456): dynein cytoplasmic 1 heavy chain [K10413]
  dync2h1 (128440342): dynein cytoplasmic 2 heavy chain [K10414]
  128454803: dynein, cytoplasmic 1, intermediate chain 2a isoform X1 [K10415]
  dync1li2 (128445713): dynein cytoplasmic 1 light intermediate chain [K10416]
  dync1li1 (128461996): dynein cytoplasmic 1 light intermediate chain [K10416]
  dync2li1 (128453368): dynein cytoplasmic 2 light intermediate chain [K10417]
  dynll1 (128438425): dynein light chain LC8-type [K10418]
  dynll2a (128440272): dynein light chain LC8-type [K10418]
  dynll2b (128456924): dynein light chain LC8-type [K10418]
  dynlrb2 (128444586): dynein light chain roadblock-type [K10419]
  dynlrb1 (128457284): dynein light chain roadblock-type [K10419]
  dctn2 (128457974): dynactin 2 [K10424]
  dctn3 (128449948): dynactin 3 [K10425]
  dctn4 (128445656): dynactin 4 [K10426]
  dctn5 (128458281): dynactin 5 [K10427]
  128430318: dynactin subunit 6 [K10428]
  dnai2b (128447567): dynein axonemal intermediate chain 2 [K11143]
  128462088: dynein axonemal intermediate chain 2 [K11143]
  cenpe (128460586): centromeric protein E [K11498]
  128442077: troponin C, skeletal muscle isoform X1 [K12042]
  128442078: troponin C, skeletal muscle [K12042]
  128444417: troponin I, fast skeletal muscle [K12043]
  128425547: troponin T, cardiac muscle [K12045]
  tnnt2c (128428701): troponin T, cardiac muscle [K12045]
  tnnt2e (128428849): troponin T, cardiac muscle [K12045]
  tnnt2a (128441947): troponin T, cardiac muscle [K12045]
  tnnt2d (128445128): troponin T, cardiac muscle [K12045]
  tnnt3a (128444784): troponin T, fast skeletal muscle [K12046]
  128460262: troponin T, fast skeletal muscle [K12046]
  acta2 (128426644): actin, aortic smooth muscle [K12313]
  128450721: actin, alpha cardiac muscle [K12314]
  myo10l1 (128451051): myosin X [K12559]
  myo10 (128454194): myosin X [K12559]
  myo10l3 (128456142): myosin X [K12559]
  myl13 (128454636): myosin light chain 3 [K12749]
  128424874: myosin light chain 4 [K12750]
  zgc:153867 (128442147): myosin light chain 6 [K12751]
  myl6 (128447700): myosin light chain 6 [K12751]
  myl7 (128438525): myosin regulatory light chain 7 [K12754]
  myl9b (128451270): myosin regulatory light chain 9 [K12755]
  myl12.1 (128425894): myosin regulatory light chain 12 [K12757]
  myl12.2 (128454801): myosin regulatory light chain 12 [K12757]
  mylpfb (128426758): fast skeletal myosin light chain 2 [K12758]
  mylpfa (128458492): fast skeletal myosin light chain 2 [K12758]
  stard9 (128450462): StAR-related lipid transfer protein 9 [K16491]
  hook3 (128424642): protein HOOK3 [K16536]
  actr1b (128424533): centractin [K16575]
  actr10 (128460471): actin-related protein 10 [K16576]
  bicdl1 (128438152): BICD family-like cargo adapter [K16756]
  si:ch211-235m3.5 (128440638): BICD family-like cargo adapter [K16756]
  bicdl2 (128457061): BICD family-like cargo adapter [K16756]
  128436988: kinesin family member 23 [K17387]
  kif23 (128445072): kinesin family member 23 [K17387]
  myo16 (128455661): myosin XVI [K17481]
  kif13ba (128438380): kinesin family member 13 [K17914]
  kif13a (128449570): kinesin family member 13 [K17914]
  128460689: kinesin family member 13 [K17914]
  kif14 (128448591): kinesin family member 14 [K17915]
  kif16ba (128435590): kinesin family member 16B [K17916]
  kif25 (128460366): kinesin family member 25 [K18627]
  kif7 (128442088): kinesin family member 7 [K18806]
  kif3b (128442248): kinesin family member 3B [K20196]
  128442816: kinesin family member 3B [K20196]
  kif3cb (128450672): kinesin family member 3C [K20197]
  128459764: kinesin family member 3C [K20197]
  kif17 (128446865): kinesin family member 17 [K20198]
  128455219: unconventional myosin-VIIa [K21868]
  128428449: kinesin family member 21 [K24185]
  kif21a (128444892): kinesin family member 21 [K24185]
  kif21b (128449194): kinesin family member 21 [K24185]
  128458382: myosin-4 [K24220]
  128458384: myosin heavy chain, fast skeletal muscle-like [K24220]
  128458385: myosin-4-like [K24220]
  128458455: myosin heavy chain, fast skeletal muscle-like [K24220]
  128458459: myosin heavy chain, fast skeletal muscle [K24220]
  dnai3 (128448425): dynein axonemal intermediate chain 3 [K24722]
  dnai4 (128454037): dynein axonemal intermediate chain 4 [K24723]
  128457293: myosin XIX [K25838]
  kif19 (128426925): kinesin family member 19 [K26157]

Name of this pathway: Motor proteins - Pleuronectes platessa (European plaice)
KEGG pathway pplt04814
Class: Cellular Processes > Cell motility
